Organism: Neomoorella glycerini. Proteins placed by automatic annotation (unreviewed entries).

Sub-pathway: menaquinol from 1,4-dihydroxy-2-naphthoate
Step 2 of 2: demethylmenaquinone methyltransferase (EC 2.1.1.163). Genes: menG (MGLY_30690, A0A6I5ZVH5)
  a 2-demethylmenaquinol + S-adenosyl-L-methionine = a menaquinol + S-adenosyl-L-homocysteine + H(+) [RHEA:42640]

Not placed at a step:
Member: aminodeoxyfutalosine synthase (EC 2.5.1.120). Genes: mqnE (MGLY_32440, A0A6I5ZWW4)
  3-[(1-carboxyvinyl)-oxy]benzoate + S-adenosyl-L-methionine + H2O = 6-amino-6-deoxyfutalosine + hydrogencarbonate + L-methionine + H(+) [RHEA:33075]
Member: cyclic dehypoxanthinyl futalosine synthase (EC 1.21.98.1). Genes: mqnC (MGLY_32460, A0A6I5ZUY3)
  dehypoxanthine futalosine + S-adenosyl-L-methionine = cyclic dehypoxanthinylfutalosinate + 5'-deoxyadenosine + L-methionine + H(+) [RHEA:33083]
Member: chorismate dehydratase (EC 4.2.1.151). Genes: mqnA (MGLY_32450, A0A6I5ZUT5)
  chorismate = 3-[(1-carboxyvinyl)-oxy]benzoate + H2O [RHEA:40051]
Other members. Genes: menC (MGLY_13940, A0A6I5ZQG8)

Pathway: menaquinone biosynthesis (quinol/quinone metabolism) in Neomoorella glycerini.
